# Nucleotide metabolism > purines > GMP biosynthesis > GMP synthetase (GMPS)

Organism: Vaccinium macrocarpon
Source: MapMan bin assignment (PLAZA 5.0)

Genes assigned to this bin (2):
- vmacro11363
- vmacro22817

Identifier: 6.1.2.3
Parent bin: Nucleotide metabolism > purines > GMP biosynthesis
